Pathway: Exopolysaccharide biosynthesis - Anaerotignum sp. MB30-C6
KEGG pathway anv00543
Organism: Anaerotignum sp. MB30-C6 (Prokaryotes > Bacteria > Clostridia > Anaerotignum)
Derived from the reference map by orthology, which does not show that the pathway is active here.
Class: Metabolism > Glycan biosynthesis and metabolism

Extracellular polysaccharides or exopolysaccharides (EPS) are diverse macromolecules synthesized by microorganisms and secreted into the surrounding environment. Major parts of biofilms for bacterial communities are formed by exopolysaccharides, such as colonic acid, alginate, Psl polysaccharide, poly-N-acetyl-glucosamine and vibrio polysaccharide. Other examples of EPSs include amylovoran and stewartan in plant-pathogenic bacteria, as well as industrially used xanthan.

Genes
RBQ60_01610: MraY family glycosyltransferase [K02851; EC 2.7.8.33, 2.7.8.35]
RBQ60_03935: MBOAT family O-acyltransferase [K19294]
epsC (RBQ60_11180): serine O-acetyltransferase EpsC [K00640; EC 2.3.1.30]
